Organism: Lupinus albus
Source: MapMan bin assignment (PLAZA 5.0)

Genes assigned to this bin (1):
- Lalb_Chr01g0009611

MapMan bin: DNA damage response > nucleotide excision repair (NER) > multi-functional TFIIh complex > core module > subunit XPD
Identifier: 14.6.3.2.1
Parent bin: DNA damage response > nucleotide excision repair (NER) > multi-functional TFIIh complex > core module
